Organism: Carica papaya
Source: PapayaCyc enzyme list, placed on PMN pathways by enzyme name (computationally predicted pathway/genome database)

Steps:
1. H+ + nitrate + NADH => nitrite + H2O + NAD+ (EC 1.7.1.1)
   enzyme: nitrate reductase, encoded by EVM.TU.SUPERCONTIG_49.137
2. nitrite + 6 reduced ferredoxin [iron-sulfur] cluster + 8 H+ => ammonium + 2 H2O + 6 oxidized ferredoxin [iron-sulfur] cluster (EC 1.7.7.1)
   enzyme: ferredoxin--nitrite reductase, encoded by EVM.TU.SUPERCONTIG_62.8
3. ammonium + L-glutamate + ATP => H+ + L-glutamine + ADP + phosphate (EC 6.3.1.2)
   enzyme: glutamine synthetase, encoded by EVM.TU.SUPERCONTIG_298.1, EVM.TU.SUPERCONTIG_3.364, EVM.TU.SUPERCONTIG_5.155, EVM.TU.SUPERCONTIG_116.73, EVM.TU.SUPERCONTIG_16.50

Genes (7): EVM.TU.SUPERCONTIG_49.137, EVM.TU.SUPERCONTIG_62.8, EVM.TU.SUPERCONTIG_298.1, EVM.TU.SUPERCONTIG_3.364, EVM.TU.SUPERCONTIG_5.155, EVM.TU.SUPERCONTIG_116.73, EVM.TU.SUPERCONTIG_16.50

This is the pathway nitrate reduction II (assimilatory)

Identifier: PWY-381
Synonyms: nitrate assimilation
Pathway class: Nitrate Reduction
Evidence in the reference record: computational

Summary (from the reference record of this pathway):
In plants, nitrate is an important source of nitrogen. Nitrate assimilation begins with the uptake of nitrate from the soil by the root. Root epidermal and cortical cells are the first to actively transport nitrate into their cytosols. Nitrate then crosses the endodermis of the root and is released into the xylem. After long distance transport up the xylem, nitrate is again actively transported into the cells of the leaf. Once in the cell, nitrate can be stored in the vacuole (due to toxicity) or reduced to nitrite by the enzyme nitrate reductase (NR). Nitrite is transported into the chloroplast, where it is reduced to ammonia by nitrite reductase (NiR). The final step of the pathway is the incorporation of ammonia into glutamine by glutamine synthetase.
